Streptomycin biosynthesis - Natronococcus occultus
KEGG pathway nou00521
Organism: Natronococcus occultus (Prokaryotes > Archaea > Methanobacteriota > Natronococcus)
Derived from the reference map by orthology, which does not show that the pathway is active here.
Class: Metabolism > Biosynthesis of other secondary metabolites

Streptomycin is an aminocyclitol-aminoglycoside antibiotic produced by Streptomyces griseus. Streptomycin consists of aminocyclitol (streptidine), 6-deoxyhexose (streptose), and N-methyl-L-glucosamine moieties, which are formed by independent biosynthetic pathways. All of the moieties are derived from D-glucose. The streptidine moiety is synthesized via myo-inositol, which is then oxidized at C-1 and transaminated to give scyllo-inosamine. After phosphorylation, the compound is transamidinated by arginine. The same procedure is repeated at the C-3 position. The streptose moiety is made from D-glucose via a dTDP-glucose pathway. The exact biosynthetic route for the N-methyl-L-glucosamine moiety is unknown, though the biosynthetic gene cluster have been proposed.

## Reactions
* D-Glucose 1-phosphate => dTDP-glucose. dTTP + D-Glucose 1-phosphate <=> Diphosphate + dTDP-glucose (R02328, EC 2.7.7.24). Catalysed by glucose-1-phosphate thymidylyltransferase: Natoc_0681, Natoc_2989, Natoc_3008, Natoc_3244, Natoc_3272, Natoc_3285, Natoc_3558, Natoc_3574; UDP-N-acetylglucosamine diphosphorylase / glucose-1-phosphate thymidylyltransferase / UDP-N-acetylgalactosamine diphosphorylase / glucosamine-1-phosphate N-acetyltransferase / galactosamine-1-phosphate N-acetyltransferase: Natoc_3409.
* D-Glucose 1-phosphate <=> D-Glucose 6-phosphate (R08639, EC 5.4.2.2). Catalysed by phosphomannomutase / phosphoglucomutase: Natoc_3931.
* 1D-myo-Inositol 3-phosphate => myo-Inositol. 1D-myo-Inositol 3-phosphate + H2O <=> myo-Inositol + Orthophosphate (R01187, EC 3.1.3.25). Catalysed by myo-inositol-1(or 4)-monophosphatase: Natoc_2845, Natoc_3757, Natoc_3856.
* myo-Inositol => 2,4,6/3,5-Pentahydroxycyclohexanone. myo-Inositol + NAD+ <=> 2,4,6/3,5-Pentahydroxycyclohexanone + NADH + H+ (R01183, EC 1.1.1.18). Catalysed by myo-inositol 2-dehydrogenase / D-chiro-inositol 1-dehydrogenase: Natoc_3383.
* D-Glucose => D-Glucose 6-phosphate. ATP + D-Glucose <=> ADP + D-Glucose 6-phosphate (R00299, EC 2.7.1.2). Catalysed by glucokinase: Natoc_2130.
